Thyroid hormone biosynthesis in Furnarius figulus

Class: Hormone biosynthesis. Proteins placed by automatic annotation (unreviewed entries).

Member: NAD(P)H oxidase (H2O2-forming) (EC 1.6.3.1). Genes: Duox2 (FURFIG_R09050, A0A7K5APU9)
  NADPH + O2 + H(+) = H2O2 + NADP(+) [RHEA:11260]
  NADH + O2 + H(+) = H2O2 + NAD(+) [RHEA:11264]
